Polypeptide chain elongation in Acanthochromis polyacanthus

Class: Protein biosynthesis. Proteins placed by automatic annotation (unreviewed entries).

Member: protein-synthesizing GTPase (EC 3.6.5.3). Genes: GFM1 (A0A3Q1FBC6)
  GTP + H2O = GDP + phosphate + H(+) [RHEA:19669]
